Siroheme biosynthesis in Kosakonia oryziphila

Class: Porphyrin-containing compound metabolism. Proteins placed by automatic annotation (unreviewed entries).

Sub-pathway: precorrin-2 from uroporphyrinogen III
Step 1 of 1: uroporphyrinogen-III C-methyltransferase (EC 2.1.1.107); sirohydrochlorin ferrochelatase (EC 4.99.1.4); precorrin-2 dehydrogenase (EC 1.3.1.76). Genes: cysG (GA0061070_1004132, A0A1C4AI58), cysG (GA0061070_104715, A0A1C4FZL5)
  uroporphyrinogen III + 2 S-adenosyl-L-methionine = precorrin-2 + 2 S-adenosyl-L-homocysteine + H(+) [RHEA:32459]
  siroheme + 2 H(+) = sirohydrochlorin + Fe(2+) [RHEA:24360]
  precorrin-2 + NAD(+) = sirohydrochlorin + NADH + 2 H(+) [RHEA:15613]
